Organism: Nesterenkonia xinjiangensis. Proteins placed by automatic annotation (unreviewed entries).

Sub-pathway: AMP from IMP
Step 1 of 2: adenylosuccinate synthase (EC 6.3.4.4). Genes: purA (HNR09_001798, A0A7Z0GM17)
  IMP + L-aspartate + GTP = N(6)-(1,2-dicarboxyethyl)-AMP + GDP + phosphate + 2 H(+) [RHEA:15753]

Pathway: AMP biosynthesis via de novo pathway (purine metabolism) in Nesterenkonia xinjiangensis.
